Molybdopterin biosynthesis in Salinibacillus kushneri

Class: Cofactor biosynthesis. Proteins placed by automatic annotation (unreviewed entries).

Member: molybdopterin molybdotransferase (EC 2.10.1.1). Genes: SAMN05421676_11331 (A0A1I0IMX1)
  adenylyl-molybdopterin + molybdate = Mo-molybdopterin + AMP + H(+) [RHEA:35047]
Member: GTP 3',8-cyclase (EC 4.1.99.22). Genes: moaA (SAMN05421676_11269, A0A1I0IGA6)
  GTP + AH2 + S-adenosyl-L-methionine = (8S)-3',8-cyclo-7,8-dihydroguanosine 5'-triphosphate + 5'-deoxyadenosine + L-methionine + A + H(+) [RHEA:49576]
Member: cyclic pyranopterin monophosphate synthase (EC 4.6.1.17). Genes: moaC (SAMN05421676_11335, A0A1I0IQ99)
  (8S)-3',8-cyclo-7,8-dihydroguanosine 5'-triphosphate = cyclic pyranopterin phosphate + diphosphate [RHEA:49580]
Other members. Genes: SAMN05421676_11332 (A0A1I0IMX9), SAMN05421676_11336 (A0A1I0IQ48)
